Organism: Pyrobaculum islandicum DSM 4184. Proteins placed by automatic annotation (unreviewed entries).

Other members. Genes: Pisl_1504 (A1RUM8)

Pathway: UDP-alpha-D-xylose biosynthesis (nucleotide-sugar biosynthesis) in Pyrobaculum islandicum DSM 4184.
